Pathway: Drug metabolism - other enzymes - Salvelinus fontinalis (brook trout)
KEGG pathway sfon00983
Organism: Salvelinus fontinalis (brook trout) (Eukaryotes > Animals > Fishes > other Teleostei)
Genes are placed on KEGG's reference pathway by orthology. The organism may not use every step.
Class: Metabolism > Xenobiotics biodegradation and metabolism

Reactions:
  Capecitabine (JAN/USP/INN) => 5'-Deoxy-5-fluorocytidine. Capecitabine + H2O <=> 5'-Deoxy-5-fluorocytidine + 1-Pentanol + CO2 (R08220, EC 3.1.1.1). Catalysed by carboxylesterase 2: ces2b (129862323).
  5'-Deoxy-5-fluorocytidine => Doxifluridine (JP19/INN). 5'-Deoxy-5-fluorocytidine + H2O <=> 5'-Deoxy-5-fluorouridine + Ammonia (R08221, EC 3.5.4.5). Catalysed by cytidine deaminase: 129814856, 129829806, 129851482, zgc:103586 (129864837).
  Doxifluridine (JP19/INN) => Fluorouracil (JP19/USP/INN). 5'-Deoxy-5-fluorouridine + Orthophosphate <=> 5-FU + 5-Deoxyribose-1-phosphate (R08222, EC 2.4.2.4). Catalysed by thymidine phosphorylase: tymp (129864920), 129864921, 129864922.
  Fluorouracil (JP19/USP/INN) => 5,6-Dihydro-5-fluorouracil. 5-FU + NADPH + H+ <=> 5,6-Dihydro-5-fluorouracil + NADP+ (R08226, EC 1.3.1.2). Catalysed by dihydropyrimidine dehydrogenase (NADP+): dpydb (129814257), 129822899.
  5,6-Dihydro-5-fluorouracil => alpha-Fluoro-beta-ureidopropionic acid. 5,6-Dihydro-5-fluorouracil + H2O <=> alpha-Fluoro-beta-ureidopropionic acid (R08227, EC 3.5.2.2). Catalysed by dihydropyrimidinase: dpys (129837308).
  alpha-Fluoro-beta-ureidopropionic acid => alpha-Fluoro-beta-alanine. alpha-Fluoro-beta-ureidopropionic acid + H2O <=> alpha-Fluoro-beta-alanine + CO2 + Ammonia (R08228, EC 3.5.1.6). Catalysed by beta-ureidopropionase: upb1 (129826162).
  Fluorouracil (JP19/USP/INN) <=> 5-Fluorouridine. 5-FU + alpha-D-Ribose 1-phosphate <=> 5-Fluorouridine + Orthophosphate (R08229, EC 2.4.2.3). Catalysed by uridine phosphorylase: 129816334, upp2 (129821328), 129845297, 129845308.
  5-Fluorouridine => 5-Fluorouridine monophosphate. 5-Fluorouridine + ATP <=> 5-Fluorouridine monophosphate + ADP (R08232, EC 2.7.1.48). Catalysed by uridine kinase: 129810789, uck2b (129813595), si:ch211-243j20.2 (129825148), 129829875, uckl1b (129861474), uck1 (129863611).
  5-Fluorouridine monophosphate => 5-Fluorouridine diphosphate. ATP + 5-Fluorouridine monophosphate <=> ADP + 5-Fluorouridine diphosphate (R11891, EC 2.7.4.14). Catalysed by UMP-CMP kinase: cmpk1 (129814202), 129823785.
  5-Fluorouridine diphosphate => 5-Fluorodeoxyuridine diphosphate. 5-Fluorodeoxyuridine diphosphate + Thioredoxin disulfide + H2O <=> 5-Fluorouridine diphosphate + Thioredoxin (R11893, EC 1.17.4.1). Catalysed by ribonucleoside-diphosphate reductase subunit M1: 129816713, 129868504; ribonucleoside-diphosphate reductase subunit M2: 129817631, 129824926, rrm2b (129830627).
  5-Fluorodeoxyuridine diphosphate => 5-Fluorodeoxyuridine triphosphate. ATP + 5-Fluorodeoxyuridine diphosphate <=> ADP + 5-Fluorodeoxyuridine triphosphate (R11895, EC 2.7.4.6). Catalysed by nucleoside-diphosphate kinase: 129819465, nme4 (129823058), 129823082, nme6 (129825590), 129828953, nme2a (129829061), 129832935, 129851148, nme7 (129867611).
  5-Fluorodeoxyuridine triphosphate => 5-Fluorodeoxyuridine monophosphate. 5-Fluorodeoxyuridine triphosphate + H2O <=> 5-Fluorodeoxyuridine monophosphate + Diphosphate (R11896, EC 3.6.1.23). Catalysed by dUTP diphosphatase: 129847956.
  5-Fluorodeoxyuridine monophosphate => 5-Fluorodeoxyuridine diphosphate. ATP + 5-Fluorodeoxyuridine monophosphate <=> ADP + 5-Fluorodeoxyuridine diphosphate (R11892, EC 2.7.4.14). Catalysed by UMP-CMP kinase: cmpk1, 129823785.
  5-Fluorouridine diphosphate => 5-Fluorouridine triphosphate. ATP + 5-Fluorouridine diphosphate <=> ADP + 5-Fluorouridine triphosphate (R11894, EC 2.7.4.6). Catalysed by nucleoside-diphosphate kinase: 129819465, nme4, 129823082, nme6, 129828953, nme2a, 129832935, 129851148, nme7.
  Fluorouracil (JP19/USP/INN) <=> Floxuridine (USP/INN). 5-FU + 2-Deoxy-D-ribose 1-phosphate <=> 5-Fluorodeoxyuridine + Orthophosphate (R08230, EC 2.4.2.4). Catalysed by thymidine phosphorylase: tymp, 129864921, 129864922.
  Floxuridine (USP/INN) => 5-Fluorodeoxyuridine monophosphate. 5-Fluorodeoxyuridine + ATP <=> 5-Fluorodeoxyuridine monophosphate + ADP (R08233, EC 2.7.1.21). Catalysed by thymidine kinase: 129834196, 129851228, 129851238, 129854138.
  Fluorouracil (JP19/USP/INN) => 5-Fluorouridine monophosphate. 5-FU + 5-Phospho-alpha-D-ribose 1-diphosphate <=> 5-Fluorouridine monophosphate + Diphosphate (R08231, EC 2.4.2.10). Catalysed by uridine monophosphate synthetase: 129816353, 129821343.
  Mercaptopurine (INN) => 6-Thiourate. 6-Mercaptopurine + 2 H2O + 2 Oxygen <=> 6-Thiourate + 2 Hydrogen peroxide (R08235, EC 1.17.3.2). Catalysed by xanthine dehydrogenase/oxidase: xdh (129811408).
  Mercaptopurine (INN) => 6-Methylmercaptopurine. 6-Mercaptopurine + S-Adenosyl-L-methionine <=> 6-Methylmercaptopurine + S-Adenosyl-L-homocysteine (R08236, EC 2.1.1.67). Catalysed by thiopurine S-methyltransferase: 129831341.
  6-Methylmercaptopurine => 6-Methylthiopurine 5'-monophosphate ribonucleotide. 6-Methylmercaptopurine + 5-Phospho-alpha-D-ribose 1-diphosphate <=> 6-Methylthiopurine 5'-monophosphate ribonucleotide + Diphosphate (R08238, EC 2.4.2.8). Catalysed by hypoxanthine phosphoribosyltransferase: hprt1 (129827546), 129862215, 129866947.
  Mercaptopurine (INN) => 6-Thioinosine-5'-monophosphate. 6-Mercaptopurine + 5-Phospho-alpha-D-ribose 1-diphosphate <=> 6-Thioinosine-5'-monophosphate + Diphosphate (R08237, EC 2.4.2.8). Catalysed by hypoxanthine phosphoribosyltransferase: hprt1, 129862215, 129866947.
  6-Thioinosine-5'-monophosphate => 6-Methylthiopurine 5'-monophosphate ribonucleotide. 6-Thioinosine-5'-monophosphate + S-Adenosyl-L-methionine <=> 6-Methylthiopurine 5'-monophosphate ribonucleotide + S-Adenosyl-L-homocysteine (R08239, EC 2.1.1.67). Catalysed by thiopurine S-methyltransferase: 129831341.
  6-Thioinosine-5'-monophosphate => 6-Thioxanthine 5'-monophosphate. 6-Thioinosine-5'-monophosphate + NAD+ + H2O <=> 6-Thioxanthine 5'-monophosphate + NADH + H+ (R08240, EC 1.1.1.205). Catalysed by IMP dehydrogenase: 129830307, 129838842, 129860975, 129862260, 129864983, 129866993.
  6-Thioxanthine 5'-monophosphate => 6-Thioguanosine monophosphate. 6-Thioxanthine 5'-monophosphate + ATP + L-Glutamine + H2O <=> 6-Thioguanosine monophosphate + AMP + Diphosphate + L-Glutamate (R08244, EC 6.3.5.2). Catalysed by GMP synthase (glutamine-hydrolysing): 129822437, 129831683.
  6-Thioguanosine monophosphate => 6-Methylthioguanosine monophosphate. 6-Thioguanosine monophosphate + S-Adenosyl-L-methionine <=> 6-Methylthioguanosine monophosphate + S-Adenosyl-L-homocysteine (R08246, EC 2.1.1.67). Catalysed by thiopurine S-methyltransferase: 129831341.
  6-Mercaptopurine ribonucleoside triphosphate => 6-Thioinosine-5'-monophosphate. 6-Mercaptopurine ribonucleoside triphosphate + H2O <=> 6-Thioinosine-5'-monophosphate + Diphosphate (R08243, EC 3.6.1.66). Catalysed by XTP/dITP diphosphohydrolase: itpa (129855344).
  Tioguanine (INN) => 6-Thioguanosine monophosphate. Thioguanine + 5-Phospho-alpha-D-ribose 1-diphosphate <=> 6-Thioguanosine monophosphate + Diphosphate (R08245, EC 2.4.2.8). Catalysed by hypoxanthine phosphoribosyltransferase: hprt1, 129862215, 129866947.
  Isoniazid (JP19/USP/INN) => N-Acetylisoniazid. Acetyl-CoA + Isoniazid <=> CoA + N-Acetylisoniazid (R08248, EC 2.3.1.5). Catalysed by arylamine N-acetyltransferase: 129854458.
  Acetylhydrazine => N,N'-Diacetylhydrazine. Acetyl-CoA + Acetylhydrazine <=> CoA + N,N'-Diacetylhydrazine (R08250, EC 2.3.1.5). Catalysed by arylamine N-acetyltransferase: 129854458.
  Hydrazine => Acetylhydrazine. Acetyl-CoA + Hydrazine <=> CoA + Acetylhydrazine (R11902, EC 2.3.1.5). Catalysed by arylamine N-acetyltransferase: 129854458.
  Hepatotoxins => R-S-Glutathione. Hepatotoxins + Glutathione <=> R-S-Glutathione (R11905, EC 2.5.1.18). Catalysed by glutathione S-transferase: mgst3b (129811568), 129813795, 129824215, gstt2 (129825998), 129828697, gstr (129830655), 129830947, 129838223, 129838224, gstt1a (129853403), mgst2 (129856723), 129857393, 129860121, 129861327, 129863635; glutathione S-transferase P: 129827996, 129827998, 129858229.
  Irinotecan (INN) => SN-38. Irinotecan + H2O <=> SN-38 + 1,4'-Bipiperidine-1'-carboxylic acid (R08255, EC 3.1.1.1). Catalysed by carboxylesterase 2: ces2b.
  SN-38 => SN38 glucuronide. SN-38 + UDP-glucuronate <=> SN38 glucuronide + UDP (R08259, EC 2.4.1.17). Catalysed by glucuronosyltransferase: 129810517, 129816122, 129816312, 129816420, 129823582, 129826104, 129834428, 129834431, 129834979, ugt5g1 (129835323), 129852736, 129853295, 129853296, 129854289, 129854292, 129855075, 129859408, 129860916, 129861903, ugt5g2 (129863277), 129865830, 129866949, 129867887, 129867888.
  SN38 glucuronide => SN-38. SN38 glucuronide + H2O <=> SN-38 + D-Glucuronate (R08260, EC 3.2.1.31). Catalysed by beta-glucuronidase: 129822208, 129867999.
  NPC => SN-38. NPC + H2O <=> SN-38 + 4-Amino-1-piperidinecarboxylic acid (R08258, EC 3.1.1.1). Catalysed by carboxylesterase 2: ces2b.
